1-deoxy-D-xylulose 5-phosphate biosynthesis in Geomonas silvestris

Class: Metabolic intermediate biosynthesis. Proteins placed by automatic annotation (unreviewed entries).

Sub-pathway: 1-deoxy-D-xylulose 5-phosphate from D-glyceraldehyde 3-phosphate and pyruvate
Step 1 of 1: 1-deoxy-D-xylulose-5-phosphate synthase (EC 2.2.1.7). Genes: dxs2 (GMST_18210, A0A6V8MHN7), dxs1 (GMST_36110, A0A6V8MMN8)
  D-glyceraldehyde 3-phosphate + pyruvate + H(+) = 1-deoxy-D-xylulose 5-phosphate + CO2 [RHEA:12605]
